UDP-alpha-D-glucuronate biosynthesis in Brachionus plicatilis

Class: Nucleotide-sugar biosynthesis. Proteins placed by automatic annotation (unreviewed entries).

Sub-pathway: UDP-alpha-D-glucuronate from UDP-alpha-D-glucose
Step 1 of 1: UDP-glucose 6-dehydrogenase (EC 1.1.1.22). Genes: BpHYR1_035418 (A0A3M7QFC1)
  UDP-alpha-D-glucose + 2 NAD(+) + H2O = UDP-alpha-D-glucuronate + 2 NADH + 3 H(+) [RHEA:23596]
